RNA polymerase in Candidatus Nitrotoga arctica 6680

Genome GCF_918378365.1 (Betaproteobacteria); 8 of 16 orthologous groups present.

- RpoA, DNA-directed RNA polymerase, alpha subunit/40 kD subunit (COG0202): MKZ32_RS13810 (WP_239797800.1, 323 aa)
- RpoB, DNA-directed RNA polymerase, beta subunit/140 kD subunit (COG0085): MKZ32_RS13975 (WP_239797825.1, 1359 aa)
- RpoC, DNA-directed RNA polymerase, beta' subunit/160 kD subunit (COG0086): MKZ32_RS13970 (WP_239797824.1, 1407 aa)
- RpoD, DNA-directed RNA polymerase, sigma subunit (sigma70/sigma32) (COG0568): MKZ32_RS00905 (WP_239795540.1, 286 aa), MKZ32_RS02165 (WP_239795768.1, 643 aa)
- RpoE, DNA-directed RNA polymerase specialized sigma subunit, sigma24 family (COG1595): MKZ32_RS04105 (WP_239796099.1, 179 aa), MKZ32_RS04825 (WP_239796219.1, 50 aa), MKZ32_RS06905 (WP_239796597.1, 199 aa), MKZ32_RS09495 (WP_239797047.1, 170 aa), MKZ32_RS12445 (WP_239797559.1, 169 aa), MKZ32_RS13005 (WP_239797659.1, 169 aa), MKZ32_RS13755 (WP_239798166.1, 189 aa)
- RpoN, DNA-directed RNA polymerase specialized sigma subunit, sigma54 homolog (COG1508): MKZ32_RS15100 (WP_239798023.1, 475 aa)
- RpoZ, DNA-directed RNA polymerase, subunit K/omega (COG1758): MKZ32_RS03070 (WP_239795922.1, 68 aa)
- FliA, DNA-directed RNA polymerase specialized sigma subunit (COG1191): MKZ32_RS06250 (WP_239796481.1, 236 aa)
Not found in this genome: RpoE (COG3343), RpoEps (COG5503), RpoF (COG1460), RPB5 (COG2012), RPB7 (COG1095), RPB9 (COG1594), RPB11 (COG1761), RPC10 (COG1996)
